Pathway: Lipoic acid metabolism - Methanocaldococcus vulcanius
KEGG pathway mvu00785
Organism: Methanocaldococcus vulcanius (Prokaryotes > Archaea > Methanobacteriota > Methanocaldococcus)
Genes are placed on KEGG's reference pathway by orthology. The organism may not use every step.
Class: Metabolism > Metabolism of cofactors and vitamins

Reactions:
  Enzyme N6-(dihydrolipoyl)lysine <=> Enzyme N6-(lipoyl)lysine. Enzyme N6-(dihydrolipoyl)lysine + NAD+ <=> Enzyme N6-(lipoyl)lysine + NADH + H+ (R07618, EC 1.8.1.4). Catalysed by dihydrolipoyl dehydrogenase: Metvu_1312.
  Dihydrolipoylprotein <=> Lipoylprotein. Dihydrolipoylprotein + NAD+ <=> Lipoylprotein + NADH + H+ (R03815, EC 1.8.1.4). Catalysed by dihydrolipoyl dehydrogenase: Metvu_1312.

Modules complete in this genome:
  Pyruvate oxidation, pyruvate => acetyl-CoA (M00307)
